# Kaladp0095s0014 targets

Organism: Kalanchoe laxiflora
Source: PlantRegMap
Method: promoter scan with the factor's binding motif, no further support

Genes with the motif in their promoter (466):
Kaladp0001s0035, Kaladp0001s0036, Kaladp0001s0073, Kaladp0001s0123, Kaladp0001s0266, Kaladp0003s0143, Kaladp0005s0062, Kaladp0006s0011, Kaladp0006s0022, Kaladp0006s0088, Kaladp0006s0121, Kaladp0008s0072, Kaladp0008s0084, Kaladp0008s0139, Kaladp0008s0181, Kaladp0008s0208, Kaladp0008s0213, Kaladp0008s0286, Kaladp0008s0325, Kaladp0008s0341, Kaladp0008s0365, Kaladp0008s0368, Kaladp0008s0389, Kaladp0008s0421, Kaladp0008s0471,
Kaladp0008s0606, Kaladp0008s0618, Kaladp0008s0723, Kaladp0008s0761, Kaladp0008s0781, Kaladp0008s0816, Kaladp0008s0834, Kaladp0008s0866, Kaladp0009s0047, Kaladp0010s0019, Kaladp0010s0226, Kaladp0011s0015, Kaladp0011s0048, Kaladp0011s0115, Kaladp0011s0166, Kaladp0011s0219, Kaladp0011s0293, Kaladp0011s0327, Kaladp0011s0402, Kaladp0011s0457, Kaladp0011s0534, Kaladp0011s0576, Kaladp0011s0605, Kaladp0011s0668, Kaladp0011s0740,
Kaladp0011s0861, Kaladp0011s0895, Kaladp0011s0908, Kaladp0011s0981, Kaladp0011s1061, Kaladp0011s1109, Kaladp0012s0078, Kaladp0012s0108, Kaladp0015s0156, Kaladp0015s0176, Kaladp0016s0090, Kaladp0016s0148, Kaladp0016s0160, Kaladp0016s0170, Kaladp0018s0020, Kaladp0018s0064, Kaladp0018s0137, Kaladp0018s0187, Kaladp0018s0214, Kaladp0020s0058, Kaladp0020s0083, Kaladp0020s0092, Kaladp0020s0176, Kaladp0022s0124, Kaladp0022s0209,
Kaladp0023s0004, Kaladp0023s0021, Kaladp0023s0064, Kaladp0024s0190, Kaladp0024s0200, Kaladp0024s0226, Kaladp0024s0295, Kaladp0024s0317, Kaladp0024s0353, Kaladp0024s0398, Kaladp0024s0421, Kaladp0024s0438, Kaladp0024s0525, Kaladp0024s0536, Kaladp0024s0599, Kaladp0024s0604, Kaladp0024s0609, Kaladp0024s0616, Kaladp0024s0696, Kaladp0024s0773, Kaladp0024s0789, Kaladp0024s0790, Kaladp0024s0853, Kaladp0024s0965, Kaladp0025s0048,
Kaladp0026s0002, Kaladp0026s0013, Kaladp0026s0015, Kaladp0026s0016, Kaladp0026s0064, Kaladp0026s0076, Kaladp0027s0043, Kaladp0028s0101, Kaladp0029s0098, Kaladp0030s0070, Kaladp0030s0083, Kaladp0030s0145, Kaladp0031s0056, Kaladp0031s0163, Kaladp0032s0038, Kaladp0032s0077, Kaladp0032s0105, Kaladp0032s0111, Kaladp0032s0133, Kaladp0032s0167, Kaladp0032s0276, Kaladp0032s0310, Kaladp0032s0388, Kaladp0033s0027, Kaladp0033s0068,
Kaladp0033s0161, Kaladp0033s0296, Kaladp0034s0089, Kaladp0034s0210, Kaladp0034s0228, Kaladp0034s0229, Kaladp0036s0087, Kaladp0036s0209, Kaladp0036s0249, Kaladp0036s0257, Kaladp0037s0067, Kaladp0037s0142, Kaladp0037s0225, Kaladp0037s0350, Kaladp0037s0372, Kaladp0037s0398, Kaladp0037s0470, Kaladp0039s0118, Kaladp0039s0336, Kaladp0039s0351, Kaladp0039s0366, Kaladp0039s0599, Kaladp0039s0640, Kaladp0039s0647, Kaladp0039s0649,
Kaladp0039s0755, Kaladp0040s0046, Kaladp0040s0130, Kaladp0040s0136, Kaladp0040s0282, Kaladp0040s0305, Kaladp0040s0308, Kaladp0040s0383, Kaladp0040s0384, Kaladp0040s0401, Kaladp0040s0474, Kaladp0040s0513, Kaladp0041s0057, Kaladp0041s0058, Kaladp0042s0078, Kaladp0042s0148, Kaladp0043s0042, Kaladp0043s0295, Kaladp0044s0042, Kaladp0044s0054, Kaladp0045s0005, Kaladp0045s0065, Kaladp0045s0082, Kaladp0045s0122, Kaladp0045s0127,
Kaladp0045s0198, Kaladp0045s0224, Kaladp0045s0311, Kaladp0045s0355, Kaladp0045s0397, Kaladp0045s0467, Kaladp0045s0526, Kaladp0046s0005, Kaladp0046s0030, Kaladp0046s0172, Kaladp0046s0224, Kaladp0046s0268, Kaladp0047s0048, Kaladp0047s0085, Kaladp0047s0086, Kaladp0047s0100, Kaladp0047s0101, Kaladp0047s0107, Kaladp0047s0109, Kaladp0047s0148, Kaladp0047s0176, Kaladp0047s0222, Kaladp0047s0223, Kaladp0048s0004, Kaladp0048s0070,
Kaladp0048s0074, Kaladp0048s0104, Kaladp0048s0105, Kaladp0048s0238, Kaladp0048s0275, Kaladp0048s0344, Kaladp0048s0389, Kaladp0048s0477, Kaladp0048s0559, Kaladp0048s0600, Kaladp0048s0711, Kaladp0048s0779, Kaladp0048s0906, Kaladp0048s0933, Kaladp0048s0960, Kaladp0048s0967, Kaladp0049s0018, Kaladp0050s0007, Kaladp0050s0113, Kaladp0050s0142, Kaladp0050s0245, Kaladp0050s0291, Kaladp0051s0018, Kaladp0052s0025, Kaladp0053s0421,
Kaladp0053s0430, Kaladp0053s0544, Kaladp0053s0579, Kaladp0053s0615, Kaladp0053s0660, Kaladp0055s0067, Kaladp0055s0091, Kaladp0055s0168, Kaladp0055s0253, Kaladp0055s0268, Kaladp0055s0316, Kaladp0055s0403, Kaladp0055s0449, Kaladp0055s0475, Kaladp0056s0056, Kaladp0056s0074, Kaladp0056s0146, Kaladp0057s0032, Kaladp0057s0074, Kaladp0057s0139, Kaladp0058s0050, Kaladp0058s0056, Kaladp0058s0078, Kaladp0058s0184, Kaladp0058s0202,
Kaladp0058s0265, Kaladp0058s0335, Kaladp0058s0336, Kaladp0058s0452, Kaladp0058s0476, Kaladp0058s0623, Kaladp0059s0016, Kaladp0059s0149, Kaladp0059s0168, Kaladp0059s0172, Kaladp0059s0292, Kaladp0060s0003, Kaladp0060s0037, Kaladp0060s0068, Kaladp0060s0259, Kaladp0060s0294, Kaladp0060s0337, Kaladp0060s0416, Kaladp0061s0012, Kaladp0061s0023, Kaladp0061s0037, Kaladp0061s0152, Kaladp0062s0228, Kaladp0062s0232, Kaladp0063s0047,
Kaladp0064s0012, Kaladp0064s0013, Kaladp0064s0074, Kaladp0064s0119, Kaladp0064s0127, Kaladp0066s0108, Kaladp0067s0150, Kaladp0067s0152, Kaladp0067s0163, Kaladp0067s0168, Kaladp0067s0209, Kaladp0067s0223, Kaladp0067s0266, Kaladp0067s0307, Kaladp0068s0080, Kaladp0068s0162, Kaladp0068s0189, Kaladp0068s0220, Kaladp0068s0267, Kaladp0069s0060, Kaladp0070s0067, Kaladp0070s0106, Kaladp0071s0059, Kaladp0071s0077, Kaladp0071s0080,
Kaladp0071s0129, Kaladp0071s0175, Kaladp0071s0189, Kaladp0071s0236, Kaladp0071s0253, Kaladp0071s0257, Kaladp0071s0266, Kaladp0071s0282, Kaladp0071s0395, Kaladp0072s0023, Kaladp0072s0074, Kaladp0073s0027, Kaladp0073s0035, Kaladp0073s0082, Kaladp0073s0084, Kaladp0075s0029, Kaladp0076s0009, Kaladp0076s0017, Kaladp0076s0054, Kaladp0076s0072, Kaladp0076s0145, Kaladp0076s0171, Kaladp0076s0172, Kaladp0076s0176, Kaladp0076s0228,
Kaladp0076s0407, Kaladp0079s0024, Kaladp0079s0089, Kaladp0080s0030, Kaladp0080s0113, Kaladp0080s0122, Kaladp0081s0038, Kaladp0081s0186, Kaladp0081s0230, Kaladp0081s0236, Kaladp0081s0284, Kaladp0082s0009, Kaladp0082s0062, Kaladp0082s0179, Kaladp0083s0010, Kaladp0083s0022, Kaladp0084s0068, Kaladp0084s0087, Kaladp0084s0095, Kaladp0085s0017, Kaladp0085s0028, Kaladp0085s0117, Kaladp0086s0061, Kaladp0087s0013, Kaladp0087s0019,
Kaladp0087s0144, Kaladp0088s0023, Kaladp0088s0035, Kaladp0088s0057, Kaladp0088s0066, Kaladp0088s0094, Kaladp0089s0006, Kaladp0089s0088, Kaladp0091s0013, Kaladp0091s0073, Kaladp0091s0111, Kaladp0091s0161, Kaladp0092s0084, Kaladp0092s0134, Kaladp0092s0155, Kaladp0094s0049, Kaladp0094s0110, Kaladp0095s0044, Kaladp0095s0263, Kaladp0095s0301, Kaladp0095s0309, Kaladp0095s0319, Kaladp0095s0414, Kaladp0095s0464, Kaladp0095s0501,
Kaladp0095s0529, Kaladp0095s0544, Kaladp0095s0545, Kaladp0095s0583, Kaladp0095s0650, Kaladp0095s0718, Kaladp0095s0773, Kaladp0095s0827, Kaladp0095s0851, Kaladp0096s0020, Kaladp0096s0056, Kaladp0096s0096, Kaladp0096s0108, Kaladp0096s0151, Kaladp0098s0127, Kaladp0098s0178, Kaladp0098s0179, Kaladp0099s0011, Kaladp0099s0123, Kaladp0099s0130, Kaladp0099s0131, Kaladp0100s0035, Kaladp0100s0109, Kaladp0101s0011, Kaladp0101s0055,
Kaladp0101s0116, Kaladp0101s0140, Kaladp0101s0216, Kaladp0101s0249, Kaladp0101s0290, Kaladp0101s0310, Kaladp0102s0032, Kaladp0102s0072, Kaladp0103s0006, Kaladp0114s0012, Kaladp0131s0035, Kaladp0250s0011, Kaladp0262s0007, Kaladp0300s0007, Kaladp0351s0025, Kaladp0351s0028, Kaladp0382s0002, Kaladp0383s0008, Kaladp0442s0002, Kaladp0476s0018, Kaladp0476s0020, Kaladp0476s0021, Kaladp0486s0006, Kaladp0496s0003, Kaladp0515s0033,
Kaladp0520s0018, Kaladp0550s0069, Kaladp0566s0001, Kaladp0574s0004, Kaladp0593s0001, Kaladp0607s0015, Kaladp0607s0039, Kaladp0607s0043, Kaladp0608s0001, Kaladp0608s0002, Kaladp0623s0002, Kaladp0674s0113, Kaladp0694s0001, Kaladp0714s0001, Kaladp0748s0020, Kaladp0748s0039, Kaladp0750s0004, Kaladp0756s0005, Kaladp0777s0001, Kaladp0791s0006, Kaladp0840s0021, Kaladp0844s0025, Kaladp0863s0030, Kaladp0872s0014, Kaladp0872s0030,
Kaladp0878s0034, Kaladp0889s0001, Kaladp0891s0014, Kaladp0964s0019, Kaladp0964s0020, Kaladp0972s0006, Kaladp1024s0001, Kaladp1117s0002, Kaladp1153s0001, Kaladp1183s0001, Kaladp1183s0003, Kaladp1222s0002, Kaladp1222s0031, Kaladp1246s0021, Kaladp1250s0002, Kaladp1310s0003
